Organism: Keratinibaculum paraultunense. Proteins placed by automatic annotation (unreviewed entries).

Sub-pathway: CoA from (R)-pantothenate
Step 1 of 5: pantothenate kinase (EC 2.7.1.33). Genes: coaX (EDD65_10977, A0A4R3KSY6)
  (R)-pantothenate + ATP = (R)-4'-phosphopantothenate + ADP + H(+) [RHEA:16373]
Step 3 of 5: phosphopantothenoylcysteine decarboxylase (EC 4.1.1.36); phosphopantothenate--cysteine ligase (CTP) (EC 6.3.2.5). Genes: coaBC (EDD65_10570, A0A4R3KVR0)
  N-[(R)-4-phosphopantothenoyl]-L-cysteine + H(+) = (R)-4'-phosphopantetheine + CO2 [RHEA:16793]
  (R)-4'-phosphopantothenate + L-cysteine + CTP = N-[(R)-4-phosphopantothenoyl]-L-cysteine + CMP + diphosphate + H(+) [RHEA:19397]
Step 4 of 5: pantetheine-phosphate adenylyltransferase (EC 2.7.7.3). Genes: coaD (EDD65_10591, A0A4R3KVT0)
  (R)-4'-phosphopantetheine + ATP + H(+) = 3'-dephospho-CoA + diphosphate [RHEA:19801]
Step 5 of 5: dephospho-CoA kinase (EC 2.7.1.24). Genes: coaE (EDD65_10248, A0A4R3L1P6)
  3'-dephospho-CoA + ATP = ADP + CoA + H(+) [RHEA:18245]

Pathway: coenzyme A biosynthesis (cofactor biosynthesis) in Keratinibaculum paraultunense.
